Organism: Chara braunii

Inferred computationally, by protein orthology, from the curated rice pathway; names of forms and residue numbers follow that pathway's proteins.

Steps (the source gives no order):

1. Translocation of Hd3a:14-3-3 tetramer
Inputs: Hd3a:GF14C heterotetramer [cytosol]
Outputs: Hd3a:14-3-3 tetramer [nucleoplasm]
Where:
  Hd3a:GF14C heterotetramer = complex of 2 CBR_g46658, 2 Ghost homologue of Hd3a
  Hd3a:14-3-3 tetramer = complex of 2 Ghost homologue of Hd3a, 2 CBR_g46658

2. Translocation of RFT1:14-3-3 tetramer
Inputs: RFT1:14-3-3 tetramer [cytosol]
Outputs: RFT1:14-3-3 tetramer [nucleoplasm]
Where:
  RFT1:14-3-3 tetramer = complex of 2 CBR_g46658, 2 Ghost homologue of RFT1

Genes (1): CBR_g46658

Name of the pathway: Transition from vegetative to reproductive shoot apical meristem
Plant Reactome R-CBA-8934257; GO: inflorescence development (GO:0010229)

Part of: Inflorescence development